Organism: Planosporangium mesophilum. Proteins placed by automatic annotation (unreviewed entries).

Member: pyridoxal 5'-phosphate synthase (glutamine hydrolyzing) (EC 4.3.3.6). Genes: pdxS (Pme01_39220, A0A8J3TBY4)
  aldehydo-D-ribose 5-phosphate + D-glyceraldehyde 3-phosphate + L-glutamine = pyridoxal 5'-phosphate + L-glutamate + phosphate + 3 H2O + H(+) [RHEA:31507]
Member: pyridoxal 5'-phosphate synthase (glutamine hydrolyzing) (EC 4.3.3.6); glutaminase (EC 3.5.1.2). Genes: pdxT (Pme01_39230, A0A8J3TF34)
  aldehydo-D-ribose 5-phosphate + D-glyceraldehyde 3-phosphate + L-glutamine = pyridoxal 5'-phosphate + L-glutamate + phosphate + 3 H2O + H(+) [RHEA:31507]
  L-glutamine + H2O = L-glutamate + NH4(+) [RHEA:15889]

Pathway: pyridoxal 5'-phosphate biosynthesis (cofactor biosynthesis) in Planosporangium mesophilum.
